Pathway: Fluorobenzoate degradation - Bordetella holmesii ATCC 51541
KEGG pathway bho00364
Organism: Bordetella holmesii ATCC 51541 (Prokaryotes > Bacteria > Betaproteobacteria > Bordetella)
The steps and any description are KEGG's general ones. This genome's genes are matched to them by orthology.
Class: Metabolism > Xenobiotics biodegradation and metabolism

## Reactions
- 2-Bromomaleylacetate => 2-Maleylacetate. 2-Bromomaleylacetate + NADH + H+ <=> 2-Maleylacetate + NAD+ + Bromide (R07781, EC 1.3.1.32). Catalysed by maleylacetate reductase: tfdF (D560_0365).
- 3-Fluorocatechol => 2-Fluoro-cis,cis-muconate. 3-Fluorocatechol + Oxygen <=> 2-Fluoro-cis,cis-muconate (R08114, EC 1.13.11.1). Catalysed by catechol 1,2-dioxygenase: catA (D560_1119).
- 5-Fluoromuconolactone => 2-Maleylacetate. 5-Fluoromuconolactone + H2O <=> 2-Maleylacetate + Hydrofluoric acid (R08120, EC 3.1.1.45). Catalysed by carboxymethylenebutenolidase: D560_2890, D560_0746.
- 4-Fluorocatechol => 3-Fluoro-cis,cis-muconate. 4-Fluorocatechol + Oxygen <=> 3-Fluoro-cis,cis-muconate (R08115, EC 1.13.11.1). Catalysed by catechol 1,2-dioxygenase: catA.
- 3-Fluoro-cis,cis-muconate <=> 4-Fluoromuconolactone (R08116, EC 5.5.1.1). Catalysed by muconate cycloisomerase: catB (D560_1118).
- 4-Fluoromuconolactone => 2-Maleylacetate. 4-Fluoromuconolactone + H2O <=> 2-Maleylacetate + Hydrofluoric acid (R08121, EC 3.1.1.45). Catalysed by carboxymethylenebutenolidase: D560_2890, D560_0746.
- 3-Fluorocyclohexadiene-cis,cis-1,2-diol-1-carboxylate => 3-Fluorocatechol. 3-Fluorocyclohexadiene-cis,cis-1,2-diol-1-carboxylate + NAD+ <=> 3-Fluorocatechol + NADH + CO2 + H+ (R08111, EC 1.3.1.25). Catalysed by dihydroxycyclohexadiene carboxylate dehydrogenase: D560_1121.
- 5-Fluorocyclohexadiene-cis,cis-1,2-diol-1-carboxylate => 4-Fluorocatechol. 5-Fluorocyclohexadiene-cis,cis-1,2-diol-1-carboxylate + NAD+ <=> 4-Fluorocatechol + NADH + CO2 + H+ (R08112, EC 1.3.1.25). Catalysed by dihydroxycyclohexadiene carboxylate dehydrogenase: D560_1121.
- 4-Fluorocyclohexadiene-cis,cis-1,2-diol-1-carboxylate => 4-Fluorocatechol. 4-Fluorocyclohexadiene-cis,cis-1,2-diol-1-carboxylate + NAD+ <=> 4-Fluorocatechol + NADH + CO2 + H+ (R08113, EC 1.3.1.25). Catalysed by dihydroxycyclohexadiene carboxylate dehydrogenase: D560_1121.
